MapMan bin: Protein biosynthesis > ribosome biogenesis > rRNA biosynthesis > post-transcriptional rRNA modification > methylation > C/D small nucleolar ribonucleoprotein (snoRNP) rRNA methylation complex
Species: Carica papaya
Database: MapMan bin assignment (PLAZA 5.0)
Identifier: 17.1.1.2.1.5
Parent bin: Protein biosynthesis > ribosome biogenesis > rRNA biosynthesis > post-transcriptional rRNA modification > methylation
Child terms with annotated genes: Protein biosynthesis > ribosome biogenesis > rRNA biosynthesis > post-transcriptional rRNA modification > methylation > C/D small nucleolar ribonucleoprotein (snoRNP) rRNA methylation complex > methyltransferase component Nop1/fibrillarin (1); Protein biosynthesis > ribosome biogenesis > rRNA biosynthesis > post-transcriptional rRNA modification > methylation > C/D small nucleolar ribonucleoprotein (snoRNP) rRNA methylation complex > snoRNP scaffold component Nop56 (1); Protein biosynthesis > ribosome biogenesis > rRNA biosynthesis > post-transcriptional rRNA modification > methylation > C/D small nucleolar ribonucleoprotein (snoRNP) rRNA methylation complex > snoRNP scaffold component Nop58 (1); Protein biosynthesis > ribosome biogenesis > rRNA biosynthesis > post-transcriptional rRNA modification > methylation > C/D small nucleolar ribonucleoprotein (snoRNP) rRNA methylation complex > component Snu13 (1); Protein biosynthesis > ribosome biogenesis > rRNA biosynthesis > post-transcriptional rRNA modification > methylation > C/D small nucleolar ribonucleoprotein (snoRNP) rRNA methylation complex > auxiliary assembly component NUFIP (1)

Protein biosynthesis > ribosome biogenesis > rRNA biosynthesis > post-transcriptional rRNA modification > methylation > C/D small nucleolar ribonucleoprotein (snoRNP) rRNA methylation complex > methyltransferase component Nop1/fibrillarin (1):
Cpa.g.sc107.89

Protein biosynthesis > ribosome biogenesis > rRNA biosynthesis > post-transcriptional rRNA modification > methylation > C/D small nucleolar ribonucleoprotein (snoRNP) rRNA methylation complex > snoRNP scaffold component Nop56 (1):
- Cpa.g.sc2085.2

Protein biosynthesis > ribosome biogenesis > rRNA biosynthesis > post-transcriptional rRNA modification > methylation > C/D small nucleolar ribonucleoprotein (snoRNP) rRNA methylation complex > snoRNP scaffold component Nop58 (1):
Cpa.g.c28523.2

Protein biosynthesis > ribosome biogenesis > rRNA biosynthesis > post-transcriptional rRNA modification > methylation > C/D small nucleolar ribonucleoprotein (snoRNP) rRNA methylation complex > component Snu13 (1):
Cpa.g.sc75.43

Protein biosynthesis > ribosome biogenesis > rRNA biosynthesis > post-transcriptional rRNA modification > methylation > C/D small nucleolar ribonucleoprotein (snoRNP) rRNA methylation complex > auxiliary assembly component NUFIP (1):
- Cpa.g.sc163.26
